L-proline biosynthesis in Pseudolactococcus laudensis

Class: Amino-acid biosynthesis. Proteins placed by automatic annotation (unreviewed entries).

Sub-pathway: L-glutamate 5-semialdehyde from L-glutamate
Step 1 of 2: glutamate 5-kinase (EC 2.7.2.11). Genes: proB (HZR21_03075, A0A7V8MZV6)
  L-glutamate + ATP = L-glutamyl 5-phosphate + ADP [RHEA:14877]
Step 2 of 2: glutamate-5-semialdehyde dehydrogenase (EC 1.2.1.41). Genes: proA (HZR21_03090, A0A7V8SJB1)
  L-glutamate 5-semialdehyde + phosphate + NADP(+) = L-glutamyl 5-phosphate + NADPH + H(+) [RHEA:19541]

Sub-pathway: L-proline from L-glutamate 5-semialdehyde
Step 1 of 1: pyrroline-5-carboxylate reductase (EC 1.5.1.2). Genes: proC (HZR21_06045, A0A7V8N1F8)
  L-proline + NAD(+) = (S)-1-pyrroline-5-carboxylate + NADH + 2 H(+) [RHEA:14105]
  L-proline + NADP(+) = (S)-1-pyrroline-5-carboxylate + NADPH + 2 H(+) [RHEA:14109]
